Organism: Corynebacterium variabile. Proteins placed by automatic annotation (unreviewed entries).

Sub-pathway: menaquinol from 1,4-dihydroxy-2-naphthoate
Step 1 of 2: 1,4-dihydroxy-2-naphthoate polyprenyltransferase (EC 2.5.1.74). Genes: menA (CVAR292_02554, A0A0X2NP24)
  an all-trans-polyprenyl diphosphate + 1,4-dihydroxy-2-naphthoate + H(+) = a 2-demethylmenaquinol + CO2 + diphosphate [RHEA:26478]
Step 2 of 2: demethylmenaquinone methyltransferase (EC 2.1.1.163). Genes: menG (CVAR292_00311, A0A0X8XVX9)
  a 2-demethylmenaquinol + S-adenosyl-L-methionine = a menaquinol + S-adenosyl-L-homocysteine + H(+) [RHEA:42640]

Not placed at a step:
Member: o-succinylbenzoate synthase (EC 4.2.1.113). Genes: menC (CVAR292_02560, A0A0X2NNY1)
  (1R,6R)-6-hydroxy-2-succinyl-cyclohexa-2,4-diene-1-carboxylate = 2-succinylbenzoate + H2O [RHEA:10196]
Member: 2-succinyl-5-enolpyruvyl-6-hydroxy-3-cyclohexene-1-carboxylic-acid synthase (EC 2.2.1.9). Genes: menD (CVAR292_00314, A0A110BEW1)
  isochorismate + 2-oxoglutarate + H(+) = 5-enolpyruvoyl-6-hydroxy-2-succinyl-cyclohex-3-ene-1-carboxylate + CO2 [RHEA:25593]
Member: 1,4-dihydroxy-2-naphthoyl-CoA synthase (EC 4.1.3.36). Genes: menB (CVAR292_02559, A0A0X2NR65)
  2-succinylbenzoyl-CoA + H(+) = 1,4-dihydroxy-2-naphthoyl-CoA + H2O [RHEA:26562]

Pathway: menaquinone biosynthesis (quinol/quinone metabolism) in Corynebacterium variabile.
